One subsystem of AGORA2 Nosocomiicoccus massiliensis NP2, a genome-scale metabolic model of Nosocomiicoccus massiliensis NP2, version 2.01: 8 reactions and 8 genes.
Reactions are grouped by the subsystem they have in other AGORA2 strains.

1. glutamate-1-semialdehyde aminotransferase, EC 5.4.3.8
   L-Glutamate 1-semialdehyde <=> 5-Amino-4-oxopentanoate  (cytoplasm)
   Genes: TJ68_RS00890 or TJ68_RS03045
   MetaNetX MNXR2422

2. Porphobilinogen Synthase, EC 4.2.1.24
   2 5-Amino-4-oxopentanoate => 2 H2O + H+ + Porphobilinogen  (cytoplasm)
   Genes: TJ68_RS03050
   Rhea 24067; KEGG R00036; MetaNetX MNXR103095

3. Hydroxymethylbilane Synthase, EC 2.5.1.61, 4.3.1.8
   H2O + 4 Porphobilinogen => Hydroxymethylbilane + 4 Ammonium  (cytoplasm)
   Genes: TJ68_RS03060
   Rhea 13188; KEGG R00084; MetaNetX MNXR100658

4. protoporphyrin hydrolase, EC 1.3.3.4
   3 O2 + 2 Protoporphyrinogen IX => 6 H2O + 2 Protoporphyrin  (cytoplasm)
   Genes: TJ68_RS04860
   MetaNetX MNXR69777

5. Ferrochelatase, Cytosol
   Fe2+ + Protoporphyrin => 2 H+ + Protoheme  (cytoplasm)
   Genes: TJ68_RS04855
   MetaNetX MNXR70157

6. Heme O synthase, EC 2.5.1.-
   Farnesyl diphosphate + H2O + Protoheme => Heme O + Diphosphate  (cytoplasm)
   Genes: TJ68_RS06030
   MetaNetX MNXR83103

7. Uroporphyrinogen Decarboxylase (Uroporphyrinogen Iii), EC 4.1.1.37
   4 H+ + Uroporphyrinogen III => 4 CO2 + Coproporphyrinogen III  (cytoplasm)
   Genes: TJ68_RS04850
   KEGG R03197; MetaNetX MNXR105140

8. uroporphyrinogen decarboxylase (uroporphyrinogen I), EC 4.1.1.37
   UroporphyrinogenI + 4 H+ => 4 CO2 + Coproporphyrinogen I  (cytoplasm)
   Genes: TJ68_RS04850
   MetaNetX MNXR5289

Genes: TJ68_RS04855, TJ68_RS00890, TJ68_RS03045, TJ68_RS06030, TJ68_RS03060, TJ68_RS03050, TJ68_RS04860, TJ68_RS04850

Subsystem: Heme synthesis